Organism: Roseovarius litorisediminis. Proteins placed by automatic annotation (unreviewed entries).

Sub-pathway: L-ectoine from L-aspartate 4-semialdehyde
Step 3 of 3: ectoine synthase (EC 4.2.1.108). Genes: ectC_1 (PEL8287_02697, A0A1Y5SY28), ectC_2 (PEL8287_03449, A0A1Y5TIT8)
  (2S)-4-acetamido-2-aminobutanoate = L-ectoine + H2O [RHEA:17281]

Pathway: ectoine biosynthesis (amine and polyamine biosynthesis) in Roseovarius litorisediminis.
